# KIT
Organism: Canis lupus familiaris
Protein name: Mast/stem cell growth factor receptor Kit

Ligands in cell-cell communication lists:
KITLG (Kit ligand): listed by ConnectomeDB2025; inferred from the human pair; PMID 1698556, 1375232, 7680037